Organism: Lacunisphaera limnophila IG16b, genome GCF_001746835.1 (Verrucomicrobiota); 6 of 6 orthologous groups of one pathway present.

- GdhA, Glutamate dehydrogenase (COG0334; EC 1.4.1.2;EC 1.4.1.4): Verru16B_RS12785 (WP_069962643.1, 422 aa)
- GlnA, Glutamine synthetase (COG0174; EC 6.3.1.2): Verru16B_RS11760 (WP_069962459.1, 343 aa)
- GltB1, Glutamate synthase domain 1 (COG0067; EC 1.4.1.13): Verru16B_RS17160 (WP_069963432.1, 1538 aa)
- GltB2, Glutamate synthase domain 2 (COG0069; EC 1.4.1.13): Verru16B_RS17160 (WP_069963432.1, 1538 aa)
- GltB3, Glutamate synthase domain 3 (COG0070; EC 1.4.1.13): Verru16B_RS17160 (WP_069963432.1, 1538 aa)
- GltD, NADPH-dependent glutamate synthase small chain (COG0493; EC 1.4.1.13): Verru16B_RS00225 (WP_069960405.1, 472 aa), Verru16B_RS17155 (WP_069963431.1, 498 aa)

Pathway or system: Glutamine biosynthesis.
